Aco005885 targets
Ananas comosus, PlantRegMap

Method: promoter scan with the factor's binding motif, no further support

Genes with the motif in their promoter (718):
Aco003074, Aco013322, Aco020608, Aco030610, Aco003565, Aco018312, Aco002815, Aco014572, Aco028838, Aco031645, Aco022284, Aco006669, Aco018441, Aco009755, Aco019466, Aco006825, Aco028371, Aco010090, Aco025569, Aco011131, Aco019649, Aco003956, Aco008793, Aco000429, Aco000098,
Aco009587, Aco027359, Aco010392, Aco002893, Aco015685, Aco005771, Aco016357, Aco018616, Aco004234, Aco016887, Aco009898, Aco003574, Aco005729, Aco010210, Aco004919, Aco027437, Aco017300, Aco013456, Aco029536, Aco005523, Aco015489, Aco010555, Aco014108, Aco008378, Aco006992,
Aco030353, Aco003356, Aco002578, Aco026568, Aco017782, Aco006354, Aco019017, Aco006465, Aco004290, Aco006974, Aco030968, Aco025496, Aco002850, Aco009177, Aco024329, Aco018886, Aco007087, Aco008311, Aco010428, Aco023779, Aco010468, Aco025419, Aco010810, Aco014768, Aco002687,
Aco014347, Aco019855, Aco002424, Aco006831, Aco030799, Aco029590, Aco014792, Aco020490, Aco014114, Aco004458, Aco016390, Aco017254, Aco007103, Aco009764, Aco018601, Aco024297, Aco008019, Aco010467, Aco018252, Aco024303, Aco006587, Aco021293, Aco017755, Aco010020, Aco009243,
Aco019829, Aco025192, Aco007483, Aco018663, Aco005551, Aco024125, Aco000633, Aco024095, Aco010762, Aco030461, Aco031748, Aco025839, Aco001044, Aco030439, Aco027962, Aco023364, Aco014357, Aco014016, Aco023720, Aco014012, Aco006701, Aco015181, Aco006627, Aco001926, Aco030856,
Aco016447, Aco007406, Aco003172, Aco007613, Aco026374, Aco022675, Aco024225, Aco006704, Aco027549, Aco015433, Aco023144, Aco023245, Aco020827, Aco030189, Aco015770, Aco008228, Aco029658, Aco018885, Aco009017, Aco018600, Aco016953, Aco010520, Aco006216, Aco021646, Aco017344,
Aco012944, Aco023093, Aco005389, Aco013715, Aco021959, Aco029274, Aco011775, Aco006616, Aco020043, Aco020970, Aco002778, Aco014581, Aco008255, Aco002535, Aco000603, Aco021676, Aco029940, Aco004273, Aco013730, Aco022981, Aco009838, Aco000126, Aco007573, Aco019915, Aco003863,
Aco007995, Aco029205, Aco021440, Aco009165, Aco018613, Aco030746, Aco025232, Aco007153, Aco003563, Aco009076, Aco009872, Aco013460, Aco014075, Aco022908, Aco006899, Aco020395, Aco012818, Aco029799, Aco012647, Aco026450, Aco007438, Aco010439, Aco010699, Aco007039, Aco004444,
Aco012150, Aco007538, Aco022492, Aco004872, Aco030433, Aco005835, Aco001569, Aco007198, Aco002635, Aco020323, Aco026819, Aco002536, Aco028440, Aco007999, Aco004272, Aco028453, Aco006154, Aco008789, Aco012637, Aco020810, Aco024757, Aco024787, Aco027274, Aco013428, Aco026505,
Aco010612, Aco009095, Aco027019, Aco013472, Aco016063, Aco006935, Aco016990, Aco021117, Aco024318, Aco021082, Aco025622, Aco010055, Aco027901, Aco020565, Aco006745, Aco020210, Aco004692, Aco002410, Aco005498, Aco030688, Aco003987, Aco027698, Aco001817, Aco008051, Aco026719,
Aco026409, Aco019056, Aco017665, Aco021800, Aco012138, Aco025641, Aco014061, Aco001116, Aco013462, Aco005054, Aco031681, Aco019416, Aco022767, Aco022214, Aco013526, Aco005652, Aco001646, Aco025183, Aco015257, Aco013691, Aco021124, Aco002257, Aco000438, Aco031837, Aco003190,
Aco016484, Aco031533, Aco004225, Aco018685, Aco010793, Aco000961, Aco013993, Aco030557, Aco023655, Aco007524, Aco025791, Aco008474, Aco023507, Aco028601, Aco005657, Aco031263, Aco014806, Aco010204, Aco004705, Aco012031, Aco017380, Aco000492, Aco025345, Aco017299, Aco021439,
Aco009344, Aco011410, Aco017130, Aco023663, Aco026330, Aco027377, Aco014288, Aco005720, Aco026210, Aco009537, Aco021966, Aco014421, Aco024309, Aco031389, Aco010988, Aco027380, Aco018233, Aco016533, Aco002205, Aco013262, Aco012679, Aco000662, Aco022997, Aco020403, Aco008440,
Aco015914, Aco031316, Aco017255, Aco000454, Aco010501, Aco025959, Aco005568, Aco026616, Aco017076, Aco019614, Aco019650, Aco031369, Aco000428, Aco026675, Aco031866, Aco019796, Aco017872, Aco011600, Aco026372, Aco030644, Aco011406, Aco024279, Aco006155, Aco018318, Aco014371,
Aco002529, Aco007067, Aco023812, Aco012162, Aco002158, Aco025024, Aco012950, Aco008377, Aco004463, Aco028177, Aco025756, Aco026299, Aco007009, Aco028985, Aco027658, Aco031238, Aco022673, Aco010470, Aco011761, Aco005544, Aco031502, Aco028793, Aco031355, Aco015566, Aco026100,
Aco012210, Aco007846, Aco006100, Aco006858, Aco030906, Aco004033, Aco014021, Aco011084, Aco015801, Aco017756, Aco017110, Aco004606, Aco027280, Aco006601, Aco016506, Aco001219, Aco009430, Aco019836, Aco029824, Aco029210, Aco002004, Aco011253, Aco028400, Aco031884, Aco000800,
Aco001292, Aco013978, Aco010725, Aco024758, Aco013003, Aco013752, Aco001672, Aco020491, Aco022503, Aco000227, Aco009296, Aco022376, Aco019943, Aco005189, Aco001034, Aco007518, Aco015034, Aco005268, Aco011830, Aco019770, Aco004366, Aco030689, Aco003514, Aco001949, Aco011619,
Aco016147, Aco005293, Aco010576, Aco004452, Aco006539, Aco008587, Aco026738, Aco030173, Aco005070, Aco016052, Aco028328, Aco019275, Aco027137, Aco022411, Aco021582, Aco013517, Aco007414, Aco006759, Aco015320, Aco022658, Aco000725, Aco003443, Aco001045, Aco003644, Aco000675,
Aco007484, Aco017074, Aco022946, Aco015140, Aco023053, Aco022584, Aco005515, Aco004648, Aco026988, Aco017310, Aco026977, Aco000537, Aco022706, Aco015463, Aco018838, Aco019838, Aco028751, Aco012737, Aco007776, Aco004224, Aco017744, Aco023402, Aco009492, Aco001308, Aco023818,
Aco017773, Aco029425, Aco026976, Aco006972, Aco024977, Aco025334, Aco014744, Aco012483, Aco020315, Aco027401, Aco008312, Aco007525, Aco025485, Aco026058, Aco029187, Aco011678, Aco021021, Aco013642, Aco015909, Aco022957, Aco007547, Aco006921, Aco005032, Aco005864, Aco010521,
Aco015202, Aco012522, Aco022590, Aco017562, Aco013463, Aco015592, Aco031819, Aco005258, Aco016008, Aco007543, Aco014256, Aco009843, Aco012355, Aco030364, Aco024818, Aco012690, Aco009711, Aco005811, Aco003906, Aco005843, Aco004959, Aco029179, Aco009294, Aco023671, Aco017160,
Aco025253, Aco005499, Aco029608, Aco019604, Aco013169, Aco020610, Aco011315, Aco002391, Aco020875, Aco008890, Aco000878, Aco004750, Aco019652, Aco031863, Aco022140, Aco021497, Aco006282, Aco013198, Aco001140, Aco003961, Aco030011, Aco021164, Aco028894, Aco014479, Aco013382,
Aco017386, Aco011143, Aco029119, Aco010242, Aco015168, Aco024552, Aco014520, Aco018375, Aco030723, Aco030237, Aco030615, Aco005034, Aco028829, Aco012547, Aco001206, Aco022647, Aco004353, Aco004477, Aco012281, Aco028987, Aco010984, Aco015458, Aco028077, Aco024739, Aco000216,
Aco024667, Aco022345, Aco030565, Aco030473, Aco005996, Aco015139, Aco022742, Aco016710, Aco027556, Aco017322, Aco012503, Aco018371, Aco012211, Aco026697, Aco008541, Aco030144, Aco030234, Aco016256, Aco003969, Aco023769, Aco013699, Aco021109, Aco029919, Aco007658, Aco026224,
Aco025245, Aco016012, Aco012041, Aco007988, Aco017131, Aco008161, Aco000998, Aco009513, Aco010995, Aco002889, Aco006278, Aco016122, Aco004797, Aco021629, Aco001682, Aco014500, Aco001428, Aco004668, Aco007667, Aco012135, Aco026003, Aco031528, Aco015426, Aco005490, Aco015958,
Aco008461, Aco031222, Aco022610, Aco020354, Aco006217, Aco010087, Aco016402, Aco003723, Aco018965, Aco017062, Aco010491, Aco010041, Aco016418, Aco030809, Aco011312, Aco007599, Aco012712, Aco012792, Aco005872, Aco022549, Aco007408, Aco005018, Aco019615, Aco011458, Aco003571,
Aco015570, Aco001328, Aco014456, Aco008011, Aco017445, Aco015413, Aco001828, Aco024221, Aco001375, Aco031324, Aco020230, Aco000327, Aco030839, Aco000364, Aco014838, Aco000076, Aco024534, Aco008810, Aco023156, Aco007833, Aco014356, Aco011459, Aco020526, Aco016504, Aco009092,
Aco014816, Aco014496, Aco000673, Aco027416, Aco010160, Aco018224, Aco016901, Aco008562, Aco019606, Aco015791, Aco003023, Aco007513, Aco031170, Aco003869, Aco001286, Aco003428, Aco030402, Aco022812, Aco015883, Aco009130, Aco017039, Aco007809, Aco000389, Aco012958, Aco005709,
Aco018680, Aco007433, Aco003449, Aco024444, Aco011429, Aco023094, Aco024085, Aco025680, Aco008445, Aco015297, Aco012506, Aco021902, Aco004377, Aco023451, Aco029825, Aco006830, Aco007407, Aco016370
